L-arginine biosynthesis in Ideonella livida

Class: Amino-acid biosynthesis. Proteins placed by automatic annotation (unreviewed entries).

Sub-pathway: N(2)-acetyl-L-ornithine from L-glutamate
Step 1 of 4: amino-acid N-acetyltransferase (EC 2.3.1.1). Genes: argA (G3A44_05045, A0A7C9TIN0)
  L-glutamate + acetyl-CoA = N-acetyl-L-glutamate + CoA + H(+) [RHEA:24292]
Step 1 of 4: amino-acid N-acetyltransferase (EC 2.3.1.1); glutamate N-acetyltransferase (EC 2.3.1.35). Genes: argJ (G3A44_02190, A0A7C9TGR9)
  L-glutamate + acetyl-CoA = N-acetyl-L-glutamate + CoA + H(+) [RHEA:24292]
  N(2)-acetyl-L-ornithine + L-glutamate = N-acetyl-L-glutamate + L-ornithine [RHEA:15349]
Step 2 of 4: acetylglutamate kinase (EC 2.7.2.8). Genes: argB (G3A44_00495, A0A7C9TJH9)
  N-acetyl-L-glutamate + ATP = N-acetyl-L-glutamyl 5-phosphate + ADP [RHEA:14629]
Step 3 of 4: N-acetyl-gamma-glutamyl-phosphate reductase (EC 1.2.1.38). Genes: argC (G3A44_18495, A0A7C9TNE8)
  N-acetyl-L-glutamate 5-semialdehyde + phosphate + NADP(+) = N-acetyl-L-glutamyl 5-phosphate + NADPH + H(+) [RHEA:21588]
Step 4 of 4: acetylornithine transaminase (EC 2.6.1.11). Genes: argD (G3A44_10995, A0A7C9PI07)
  N(2)-acetyl-L-ornithine + 2-oxoglutarate = N-acetyl-L-glutamate 5-semialdehyde + L-glutamate [RHEA:18049]

Sub-pathway: carbamoyl phosphate from bicarbonate
Step 1 of 1: carbamoyl-phosphate synthase (glutamine-hydrolyzing) (EC 6.3.5.5). Genes: carA (G3A44_00240, A0A7C9PE93)
  hydrogencarbonate + L-glutamine + 2 ATP + H2O = carbamoyl phosphate + L-glutamate + 2 ADP + phosphate + 2 H(+) [RHEA:18633]
  L-glutamine + H2O = L-glutamate + NH4(+) [RHEA:15889]
Step 1 of 1: carbamoyl-phosphate synthase (glutamine-hydrolyzing) (EC 6.3.5.5); carbamoyl-phosphate synthase (ammonia) (EC 6.3.4.16). Genes: carB (G3A44_00230, A0A7C9PFC2)
  hydrogencarbonate + L-glutamine + 2 ATP + H2O = carbamoyl phosphate + L-glutamate + 2 ADP + phosphate + 2 H(+) [RHEA:18633]
  hydrogencarbonate + NH4(+) + 2 ATP = carbamoyl phosphate + 2 ADP + phosphate + 2 H(+) [RHEA:18029]

Sub-pathway: L-arginine from L-ornithine and carbamoyl phosphate
Step 1 of 3: ornithine carbamoyltransferase (EC 2.1.3.3). Genes: argF (G3A44_11000, A0A7C9PH14)
  carbamoyl phosphate + L-ornithine = L-citrulline + phosphate + H(+) [RHEA:19513]
Step 2 of 3: argininosuccinate synthase (EC 6.3.4.5). Genes: argG (G3A44_19470, A0A7C9PJ94)
  L-citrulline + L-aspartate + ATP = 2-(N(omega)-L-arginino)succinate + AMP + diphosphate + H(+) [RHEA:10932]
Step 3 of 3: argininosuccinate lyase (EC 4.3.2.1). Genes: argH (G3A44_10200, A0A7C9PGU7)
  2-(N(omega)-L-arginino)succinate = fumarate + L-arginine [RHEA:24020]
